Organism: Beta vulgaris
Source: MapMan bin assignment (PLAZA 5.0)

Genes assigned to this bin (1):
- EL10Ac2g03234

MapMan bin: Lipid metabolism > lipid degradation > fatty acid degradation > auxiliary degradation activities > dienoyl-CoA reductase
Identifier: 5.7.3.5.3
Parent bin: Lipid metabolism > lipid degradation > fatty acid degradation > auxiliary degradation activities
